Organism: Porticoccaceae bacterium LTM1, genome GCA_030252795.1 (Gammaproteobacteria); 6 of 13 orthologous groups of one pathway present.

- PanB, Ketopantoate hydroxymethyltransferase (COG0413; EC 2.1.2.11): QP938_10835 (WIO73785.1, 262 aa)
- GadA, Aspartate 1-decarboxylase (COG0076; EC 4.1.1.11): QP938_01900 (WIO74678.1, 468 aa), QP938_01995 (WIO74697.1, 380 aa), QP938_03035 (WIO74893.1, 539 aa), QP938_09400 (WIO73514.1, 375 aa)
- PanC, Pantothenate synthetase (pantoate--beta-alanine ligase, AMP-forming) (COG0414; EC 6.3.2.1): QP938_03485 (WIO74980.1, 282 aa)
- CoaBC, Phosphopantothenoylcysteine synthetase (COG0452; EC 4.1.1.36;EC 6.3.2.5): QP938_00400 (WIO74396.1, 398 aa)
- CoaD, Phosphopantetheine adenylyltransferase (COG0669; EC 2.7.7.3): QP938_00430 (WIO74402.1, 160 aa)
- CoaE, Dephospho-CoA kinase (COG0237; EC 2.7.1.24): QP938_02875 (WIO74867.1, 200 aa)
Not found in this genome: PanE (COG1893), PanD (COG0853), aPPS (COG1701), CoaA (COG1072), PanK (COG5146), PoK (COG1829), CAB4 (COG1019)

Pathway or system: Pantothenate/CoA biosynthesis.
